# Arginine biosynthesis - Algoriphagus halophilus
KEGG pathway ahap00220
Organism: Algoriphagus halophilus (Prokaryotes > Bacteria > Bacteroidota > Algoriphagus)
The steps and any description are KEGG's general ones. This genome's genes are matched to them by orthology.
Only part of this genome's gene assignments is listed here.
Class: Metabolism > Amino acid metabolism

[Reactions]
- N-Acetyl-L-glutamate => N-Acetyl-L-glutamate 5-phosphate. ATP + N-Acetyl-L-glutamate <=> ADP + N-Acetyl-L-glutamate 5-phosphate (R02649, EC 2.7.2.8). Catalysed by acetylglutamate kinase: argB (V8V91_12800).
- N-Acetyl-L-glutamate 5-phosphate => N-Acetyl-L-glutamate 5-semialdehyde. N-Acetyl-L-glutamate 5-semialdehyde + Orthophosphate + NADP+ <=> N-Acetyl-L-glutamate 5-phosphate + NADPH + H+ (R03443, EC 1.2.1.38). Catalysed by N-acetyl-gamma-glutamyl-phosphate reductase: argC (V8V91_12790).
- L-Glutamine => Carbamoyl phosphate. 2 ATP + L-Glutamine + HCO3- + H2O <=> 2 ADP + Orthophosphate + L-Glutamate + Carbamoyl phosphate (R00575, EC 6.3.5.5). Catalysed by carbamoyl-phosphate synthase small subunit: carA (V8V91_19895).
- L-Glutamine => Ammonia. L-Glutamine + H2O <=> L-Glutamate + Ammonia (R00256, EC 6.3.5.5). Catalysed by carbamoyl-phosphate synthase small subunit: carA.
